Organism: Penicillium expansum. Proteins placed by automatic annotation (unreviewed entries).

Member: succinate-semialdehyde dehydrogenase (NAD(+)) (EC 1.2.1.24); succinate-semialdehyde dehydrogenase [NAD(P)(+)] (EC 1.2.1.16); succinate-semialdehyde dehydrogenase (NADP(+)) (EC 1.2.1.79). Genes: PEX2_108810 (A0A0A2JIW7), PEX2_033370 (A0A0A2KGD6)
  succinate semialdehyde + NAD(+) + H2O = succinate + NADH + 2 H(+) [RHEA:13217]
  succinate semialdehyde + NADP(+) + H2O = succinate + NADPH + 2 H(+) [RHEA:13213]

Pathway: 4-aminobutanoate degradation (amino-acid degradation) in Penicillium expansum.
